Succinyl-CoA degradation in Fusarium culmorum

Class: Ketone metabolism. Proteins placed by automatic annotation (unreviewed entries).

Sub-pathway: acetoacetyl-CoA from succinyl-CoA
Step 1 of 1: 3-oxoacid CoA-transferase (EC 2.8.3.5). Genes: FCULG_00001798 (A0A2T4GLT8), FCULG_00004929 (A0A2T4HBU4)
  a 3-oxo acid + succinyl-CoA = a 3-oxoacyl-CoA + succinate [RHEA:24564]
